# Polynucleobacter asymbioticus MWH-RechtKolB

Carbohydrate-active enzymes of this genome, by CAZy family (locus or protein name [GenBank protein]).
Taxonomy ID: 576611
Lineage: cellular organisms; Bacteria; Pseudomonadati; Pseudomonadota; Betaproteobacteria; Burkholderiales; Burkholderiaceae; Polynucleobacter
Glycoside Hydrolases (GH) in 11 proteins; GlycosylTransferases (GT) in 41 proteins; Carbohydrate Esterases (CE) in 1 proteins; Carbohydrate-Binding Modules (CBM) in 1 proteins

GH3 (1): A4F89_02575 [APB98300.1]
GH23 (6): A4F89_11300 [APB99880.1]; A4F89_02155 [APB98223.1]; A4F89_02335 [APB98255.1]; A4F89_07635 [APB99211.1]; A4F89_05910 [APB98892.1]; A4F89_11635 [APC00126.1]
GH33 (1): A4F89_07275 [APB99145.1]
GH73 (1): A4F89_06540 [APB99006.1]
GH102 (1): A4F89_00985 [APB98013.1]
GH103 (1): A4F89_03125 [APB98402.1]
GT2 (9): A4F89_01785 [APB98152.1]; A4F89_03755 [APB98523.1]; A4F89_01790 [APB98153.1]; A4F89_02700 [APB98322.1]; A4F89_03760 [APB98524.1]; A4F89_03010 [APB98380.1]; A4F89_06605 [APB99019.1]; A4F89_02170 [APB98226.1]; A4F89_02185 [APB98229.1]
GT2+GTnc (1): A4F89_01965 [APB98186.1]
GT4 (4): A4F89_02040 (fragment) [APB98201.1]; A4F89_01735 [APB98143.1]; A4F89_09020 [APB99466.1]; A4F89_01795 [APB98154.1]
GT4+GT4 (1): A4F89_01970 [APB98187.1]
GT4+GT4+GT4 (1): A4F89_01830 [APB98161.1]
GT9 (4): A4F89_10310 [APB99699.1]; A4F89_03750 [APB98522.1]; A4F89_01505 [APB98104.1]; A4F89_08100 [APB99302.1]
GT10 (1): A4F89_01725 [APB98141.1]
GT11 (1): A4F89_10000 [APB99641.1]
GT19 (1): A4F89_08230 [APC00068.1]
GT25 (1): A4F89_01720 [APB98140.1]
GT28 (1): A4F89_01065 [APB98025.1]
GT30 (1): A4F89_09960 [APC00103.1]
GT32 (1): A4F89_02055 [APB98204.1]
GT41 (5): A4F89_00825 [APB97983.1]; A4F89_01865 [APB98168.1]; A4F89_00830 [APB97984.1]; A4F89_04235 [APB98606.1]; A4F89_02980 [APB98374.1]
GT51 (2): A4F89_00680 [APB97956.1]; A4F89_01330 [APB98074.1]
GT83 (1): A4F89_02710 [APB98324.1]
GT104 (1): A4F89_02590 [APB98303.1]
GT119 (2): A4F89_01060 [APB98024.1]; A4F89_11430 [APB99903.1]
GTnc (2): A4F89_01475 [APB98099.1]; A4F89_10005 [APB99642.1]
CE11 (1): A4F89_01100 [APB98032.1]
CBM50 (1): A4F89_07515 [APB99187.1]